Amine and polyamine biosynthesis

Organism: Nymphaea colorata
Source: Plant Reactome R-NCO-5096066; GO: amine biosynthetic process (GO:0009309)

Inferred computationally, by protein orthology, from the curated rice pathway; names of forms and residue numbers follow that pathway's proteins.

Part of: Metabolism and regulation
Child pathways:
- Putrescine biosynthesis I
- Putrescine biosynthesis II
- Spermine biosynthesis
- Spermidine biosynthesis
- Allantoin degradation

Genes (sub-pathways included) (13): NC11G0120170, NC13G0026690, NC14G0282080, NC1G0105380, NC1G0180690, NC2G0286140, NC3G0225490, NC4G0019060, NC4G0019430, NC4G0021990, NC6G0040590, NC8G0210880, NC9G0168320